Methane metabolism - Marinimicrobium sp. C6131
KEGG pathway mke00680
Organism: Marinimicrobium sp. C6131 (Prokaryotes > Bacteria > other Gammaproteobacteria > Marinimicrobium)
Projected from a reference pathway through KEGG orthologs, so not all of it need apply to this organism.
Class: Metabolism > Energy metabolism

[Serine biosynthesis, glycerate-3P => serine (module M00020, complete in this genome)]
1. 3-Phospho-D-glycerate => 3-Phosphonooxypyruvate. 3-Phospho-D-glycerate + NAD+ <=> 3-Phosphonooxypyruvate + NADH + H+ (R01513, EC 1.1.1.95). Catalysed by D-3-phosphoglycerate dehydrogenase / 2-oxoglutarate reductase: OOT55_03820, serA (OOT55_11965).
2. 3-Phosphonooxypyruvate => O-Phospho-L-serine. O-Phospho-L-serine + 2-Oxoglutarate <=> 3-Phosphonooxypyruvate + L-Glutamate (R04173, EC 2.6.1.52). Catalysed by phosphoserine aminotransferase: OOT55_03815.
3. O-Phospho-L-serine => L-Serine. O-Phospho-L-serine + H2O <=> L-Serine + Orthophosphate (R00582, EC 3.1.3.3). Catalysed by phosphoserine phosphatase: serB (OOT55_11115); phosphoserine / homoserine phosphotransferase: thrH (OOT55_05265).

[Further reactions]
  Glycine => L-Serine. 5,10-Methylenetetrahydrofolate + Glycine + H2O <=> Tetrahydrofolate + L-Serine (R00945, EC 2.1.2.1). Catalysed by glycine hydroxymethyltransferase: OOT55_16730.
  2-Phospho-D-glycerate <=> Phosphoenolpyruvate. 2-Phospho-D-glycerate <=> Phosphoenolpyruvate + H2O (R00658, EC 4.2.1.11). Catalysed by enolase 1/2/3: eno (OOT55_06815).
  Phosphoenolpyruvate => Oxaloacetate. Orthophosphate + Oxaloacetate <=> H2O + Phosphoenolpyruvate + CO2 (R00345, EC 4.1.1.31). Catalysed by phosphoenolpyruvate carboxylase: ppc (OOT55_11070).
  Oxaloacetate => (S)-Malate. (S)-Malate + NAD+ <=> Oxaloacetate + NADH + H+ (R00342, EC 1.1.1.37). Catalysed by malate dehydrogenase: OOT55_06355.
  Acetate <=> Acetyl phosphate. ATP + Acetate <=> ADP + Acetyl phosphate (R00315, EC 2.7.2.1). Catalysed by acetate kinase: OOT55_12290.
  Acetyl phosphate <=> Acetyl-CoA. Acetyl-CoA + Orthophosphate <=> CoA + Acetyl phosphate (R00230, EC 2.3.1.8). Catalysed by phosphate acetyltransferase: pta (OOT55_12295).
  Acetate <=> Acetyl-CoA. ATP + Acetate + CoA <=> AMP + Diphosphate + Acetyl-CoA (R00235, EC 6.2.1.1). Catalysed by acetyl-CoA synthetase: acs (OOT55_16770).
  (2R)-3-Sulfolactate => 3-Sulfopyruvate. (2R)-3-Sulfolactate + NAD+ <=> 3-Sulfopyruvate + NADH + H+ (R07136, EC 1.1.1.37). Catalysed by malate dehydrogenase: OOT55_06355.
  Glycerone phosphate <=> D-Fructose 1,6-bisphosphate. D-Fructose 1,6-bisphosphate <=> Glycerone phosphate + D-Glyceraldehyde 3-phosphate (R01068, EC 4.1.2.13). Catalysed by fructose-bisphosphate aldolase, class I: OOT55_15950.
  D-Fructose 6-phosphate => D-Fructose 1,6-bisphosphate. ATP + D-Fructose 6-phosphate <=> ADP + D-Fructose 1,6-bisphosphate (R00756, EC 2.7.1.11). Catalysed by ATP-dependent phosphofructokinase / diphosphate-dependent phosphofructokinase: OOT55_15955.
  L-Serine => 5,10-Methylenetetrahydromethanopterin. L-Serine + 5,6,7,8-Tetrahydromethanopterin <=> 5,10-Methylenetetrahydromethanopterin + Glycine + H2O (R09099, EC 2.1.2.1). Catalysed by glycine hydroxymethyltransferase: OOT55_16730.
  2-Phospho-D-glycerate <=> 3-Phospho-D-glycerate (R01518, EC 5.4.2.12). Catalysed by 2,3-bisphosphoglycerate-independent phosphoglycerate mutase: gpmI (OOT55_11730).
  Pyruvate => Phosphoenolpyruvate. ATP + Pyruvate + H2O <=> AMP + Phosphoenolpyruvate + Orthophosphate (R00199, EC 2.7.9.2). Catalysed by pyruvate, water dikinase: ppsA (OOT55_08055).
  S-(Hydroxymethyl)glutathione => S-Formylglutathione. S-(Hydroxymethyl)glutathione + NAD+ <=> S-Formylglutathione + NADH + H+ (R06983, EC 1.1.1.284). Catalysed by S-(hydroxymethyl)glutathione dehydrogenase / alcohol dehydrogenase: OOT55_00415.
  S-Formylglutathione => Formate. S-Formylglutathione + H2O <=> Formate + Glutathione (R00527, EC 3.1.2.12). Catalysed by S-formylglutathione hydrolase: fghA (OOT55_00420).
  Methylamine => N-Methyl-L-glutamate. Methylamine + L-Glutamate <=> Ammonia + N-Methyl-L-glutamate (R01586, EC 2.1.1.21). Catalysed by methylamine---glutamate N-methyltransferase subunit C: OOT55_05635.

[Modules complete in this genome]
  Serine biosynthesis, glycerate-3P => serine (M00020)
